Protein modification > phosphorylation > TKL protein kinase superfamily > RLCK-VII receptor-like protein kinase families > receptor-like protein kinase (RLCK-VIIa)
Daucus carota, MapMan bin assignment (PLAZA 5.0)

Identifier: 18.4.1.37.1
Parent bin: Protein modification > phosphorylation > TKL protein kinase superfamily > RLCK-VII receptor-like protein kinase families

Genes assigned to this bin (25):
DCAR_004543 DCAR_004717 DCAR_005050 DCAR_005291 DCAR_005345 DCAR_005513 DCAR_006281 DCAR_006724 DCAR_008313 DCAR_009864 DCAR_010403 DCAR_014489 DCAR_015573 DCAR_015659 DCAR_016778 DCAR_018857 DCAR_024751 DCAR_024942 DCAR_026416 DCAR_026445 DCAR_027395 DCAR_027456 DCAR_028169 DCAR_028393 DCAR_031037
